A KEGG organism pathway
Organism: Varroa jacobsoni (Eukaryotes > Animals > other Arthropods > Chelicerates)
Genes are placed on KEGG's reference pathway by orthology. The organism may not use every step.

Reactions
- 1D-myo-Inositol 3-phosphate => myo-Inositol. 1D-myo-Inositol 3-phosphate + H2O <=> myo-Inositol + Orthophosphate (R01187, EC 3.1.3.25). Catalysed by myo-inositol-1(or 4)-monophosphatase: 111263644, 111273407.
- myo-Inositol + CDP-diacylglycerol => 1-Phosphatidyl-D-myo-inositol. CDP-diacylglycerol + myo-Inositol <=> CMP + 1-Phosphatidyl-D-myo-inositol (R01802, EC 2.7.8.11). Catalysed by CDP-diacylglycerol--inositol 3-phosphatidyltransferase: Pis (111271154).
- 1-Phosphatidyl-D-myo-inositol => 1,2-Diacyl-sn-glycerol + Inositol 1-phosphate. 1-Phosphatidyl-D-myo-inositol + H2O <=> Inositol 1-phosphate + 1,2-Diacyl-sn-glycerol (R03332, EC 3.1.4.11). Catalysed by phosphatidylinositol phospholipase C, gamma-1: sl (111264790); phosphatidylinositol phospholipase C, delta: 111264082, 111264083; phosphatidylinositol phospholipase C, beta: Plc21C (111269181), 111260870, 111262666.
- Inositol 1-phosphate => myo-Inositol. Inositol 1-phosphate + H2O <=> myo-Inositol + Orthophosphate (R01185, EC 3.1.3.25). Catalysed by myo-inositol-1(or 4)-monophosphatase: 111263644, 111273407.
- 1,2-Diacyl-sn-glycerol => Phosphatidate. ATP + 1,2-Diacyl-sn-glycerol <=> ADP + Phosphatidate (R02240, EC 2.7.1.107). Catalysed by diacylglycerol kinase (ATP): 111261893, 111272566.
- Phosphatidate => CDP-diacylglycerol. CTP + Phosphatidate <=> Diphosphate + CDP-diacylglycerol (R01799, EC 2.7.7.41). Catalysed by phosphatidate cytidylyltransferase: Cds (111260706).
- 1-Phosphatidyl-D-myo-inositol => 1-Phosphatidyl-1D-myo-inositol 4-phosphate. ATP + 1-Phosphatidyl-D-myo-inositol <=> ADP + 1-Phosphatidyl-1D-myo-inositol 4-phosphate (R03361, EC 2.7.1.67). Catalysed by phosphatidylinositol 4-kinase A: Pi4KIIIalpha (111270905); phosphatidylinositol 4-kinase type 2: 111269107; phosphatidylinositol 4-kinase B: fwd (111270020).
- 1-Phosphatidyl-1D-myo-inositol 4-phosphate => 1-Phosphatidyl-D-myo-inositol 4,5-bisphosphate. ATP + 1-Phosphatidyl-1D-myo-inositol 4-phosphate <=> ADP + 1-Phosphatidyl-D-myo-inositol 4,5-bisphosphate (R03469, EC 2.7.1.68). Catalysed by 1-phosphatidylinositol-4-phosphate 5-kinase: 111261529, PIP4K (111268037).
- 1-Phosphatidyl-D-myo-inositol 4,5-bisphosphate => D-myo-Inositol 1,4,5-trisphosphate + 1,2-Diacyl-sn-glycerol. 1-Phosphatidyl-D-myo-inositol 4,5-bisphosphate + H2O <=> D-myo-Inositol 1,4,5-trisphosphate + 1,2-Diacyl-sn-glycerol (R03435, EC 3.1.4.11). Catalysed by phosphatidylinositol phospholipase C, gamma-1: sl; phosphatidylinositol phospholipase C, delta: 111264082, 111264083; phosphatidylinositol phospholipase C, beta: Plc21C, 111260870, 111262666.
- D-myo-Inositol 1,4,5-trisphosphate => 1D-myo-Inositol 1,4-bisphosphate. D-myo-Inositol 1,4,5-trisphosphate + H2O <=> 1D-myo-Inositol 1,4-bisphosphate + Orthophosphate (R03394, EC 3.1.3.56). Catalysed by inositol polyphosphate 5-phosphatase INPP5A: 5PtaseI (111268269).
- 1D-myo-Inositol 1,4-bisphosphate => myo-Inositol 4-phosphate. 1D-myo-Inositol 1,3,4-trisphosphate + H2O <=> D-myo-Inositol 3,4-bisphosphate + Orthophosphate (R03427, EC 3.1.3.57). Catalysed by inositol polyphosphate 1-phosphatase: Ipp (111269204).
- myo-Inositol 4-phosphate => myo-Inositol. myo-Inositol 4-phosphate + H2O <=> myo-Inositol + Orthophosphate (R01186, EC 3.1.3.25). Catalysed by myo-inositol-1(or 4)-monophosphatase: 111263644, 111273407.
- 1D-myo-Inositol 1,3,4,5-tetrakisphosphate => 1D-myo-Inositol 1,3,4-trisphosphate. 1D-myo-Inositol 1,3,4,5-tetrakisphosphate + H2O <=> 1D-myo-Inositol 1,3,4-trisphosphate + Orthophosphate (R03430, EC 3.1.3.56). Catalysed by inositol polyphosphate 5-phosphatase INPP5A: 5PtaseI.
- 1D-myo-Inositol 1,3,4-trisphosphate => D-myo-Inositol 3,4-bisphosphate. 1D-myo-Inositol 1,4-bisphosphate + H2O <=> myo-Inositol 4-phosphate + Orthophosphate (R03393, EC 3.1.3.57). Catalysed by inositol polyphosphate 1-phosphatase: Ipp.
- 1D-myo-Inositol 1,3,4-trisphosphate => 1D-myo-Inositol 1,3,4,6-tetrakisphosphate. ATP + 1D-myo-Inositol 1,3,4-trisphosphate <=> ADP + 1D-myo-Inositol 1,3,4,6-tetrakisphosphate (R03429, EC 2.7.1.159). Catalysed by inositol-1,3,4-trisphosphate 5/6-kinase / inositol-tetrakisphosphate 1-kinase: 111262704.
- 1D-myo-Inositol 1,3,4,6-tetrakisphosphate => 1D-myo-Inositol 1,3,4,5,6-pentakisphosphate. ATP + 1D-myo-Inositol 1,3,4,6-tetrakisphosphate <=> ADP + 1D-myo-Inositol 1,3,4,5,6-pentakisphosphate (R03478, EC 2.7.1.140). Catalysed by inositol-polyphosphate multikinase: 111265418, 111265422.
- 1D-myo-Inositol 1,3,4,5,6-pentakisphosphate => Phytic acid. Phytic acid + ADP <=> 1D-myo-Inositol 1,3,4,5,6-pentakisphosphate + ATP (R05202, EC 2.7.1.158). Catalysed by inositol-pentakisphosphate 2-kinase: Ipk1 (111272396).
- Phytic acid => 1-Diphosinositol pentakisphosphate. ATP + Phytic acid <=> ADP + 1-Diphosinositol pentakisphosphate (R05799, EC 2.7.4.24). Catalysed by inositol-hexakisphosphate/diphosphoinositol-pentakisphosphate 1-kinase: l(1)G0196 (111262868).
- 1-Diphosinositol pentakisphosphate => 1D-myo-Inositol 1,5-bis(diphosphate) 2,3,4,6-tetrakisphosphate. ATP + 1-Diphosinositol pentakisphosphate <=> ADP + 1D-myo-Inositol 1,5-bis(diphosphate) 2,3,4,6-tetrakisphosphate (R10548, EC 2.7.4.21). Catalysed by inositol-hexakisphosphate 5-kinase: Ip6k (111267508).
- Phytic acid => 5-PP-InsP5. ATP + Phytic acid <=> ADP + 5-PP-InsP5 (R09087, EC 2.7.4.21). Catalysed by inositol-hexakisphosphate 5-kinase: Ip6k.
- 5-PP-InsP5 => 1D-myo-Inositol 1,5-bis(diphosphate) 2,3,4,6-tetrakisphosphate. ATP + 5-PP-InsP5 <=> ADP + 1D-myo-Inositol 1,5-bis(diphosphate) 2,3,4,6-tetrakisphosphate (R08964, EC 2.7.4.24). Catalysed by inositol-hexakisphosphate/diphosphoinositol-pentakisphosphate 1-kinase: l(1)G0196.
- 1D-myo-Inositol 1,3,4,5-tetrakisphosphate => 1D-myo-Inositol 1,3,4,5,6-pentakisphosphate. ATP + 1D-myo-Inositol 1,3,4,5-tetrakisphosphate <=> ADP + 1D-myo-Inositol 1,3,4,5,6-pentakisphosphate (R10953, EC 2.7.1.151). Catalysed by inositol-polyphosphate multikinase: 111265418, 111265422.
- D-myo-Inositol 1,4,5-trisphosphate => 1D-myo-Inositol 1,4,5,6-tetrakisphosphate. ATP + D-myo-Inositol 1,4,5-trisphosphate <=> ADP + 1D-myo-Inositol 1,4,5,6-tetrakisphosphate (R05800, EC 2.7.1.151). Catalysed by inositol-polyphosphate multikinase: 111265418, 111265422.
- 1D-myo-Inositol 1,4,5,6-tetrakisphosphate => 1D-myo-Inositol 1,3,4,5,6-pentakisphosphate. ATP + 1D-myo-Inositol 1,4,5,6-tetrakisphosphate <=> ADP + 1D-myo-Inositol 1,3,4,5,6-pentakisphosphate (R05801, EC 2.7.1.151). Catalysed by inositol-polyphosphate multikinase: 111265418, 111265422.
- 1-Phosphatidyl-D-myo-inositol 4,5-bisphosphate => 1-Phosphatidyl-1D-myo-inositol 4-phosphate. 1-Phosphatidyl-D-myo-inositol 4,5-bisphosphate + H2O <=> 1-Phosphatidyl-1D-myo-inositol 4-phosphate + Orthophosphate (R04404, EC 3.1.3.36). Catalysed by inositol polyphosphate 5-phosphatase INPP5B/F: Ocrl (111271426); inositol polyphosphate 5-phosphatase INPP5E: INPP5E (111265731); synaptojanin: Synj (111263609).
- 1-Phosphatidyl-1D-myo-inositol 4-phosphate => 1-Phosphatidyl-1D-myo-inositol 3,4-bisphosphate. ATP + 1-Phosphatidyl-1D-myo-inositol 4-phosphate <=> ADP + 1-Phosphatidyl-1D-myo-inositol 3,4-bisphosphate (R05795, EC 2.7.1.154). Catalysed by phosphatidylinositol-4-phosphate 3-kinase: 111272736; phosphoinositide-3-kinase regulatory subunit alpha/beta/delta: 111273172.
- 1-Phosphatidyl-1D-myo-inositol 3-phosphate => 1-Phosphatidyl-D-myo-inositol. 1-Phosphatidyl-1D-myo-inositol 3-phosphate + H2O <=> 1-Phosphatidyl-D-myo-inositol + Orthophosphate (R03363, EC 3.1.3.67). Catalysed by phosphatidylinositol-3,4,5-trisphosphate 3-phosphatase and dual-specificity protein phosphatase PTEN: 111261763.
- 1-Phosphatidyl-D-myo-inositol => 1-Phosphatidyl-1D-myo-inositol 3-phosphate. ATP + 1-Phosphatidyl-D-myo-inositol <=> ADP + 1-Phosphatidyl-1D-myo-inositol 3-phosphate (R03362, EC 2.7.1.137, 2.7.1.154). Catalysed by phosphatidylinositol 3-kinase: Pi3K59F (111260050); phosphatidylinositol-4-phosphate 3-kinase: 111272736; phosphoinositide-3-kinase regulatory subunit alpha/beta/delta: 111273172.
- 1-Phosphatidyl-1D-myo-inositol 3-phosphate => 1-Phosphatidyl-1D-myo-inositol 3,5-bisphosphate. ATP + 1-Phosphatidyl-1D-myo-inositol 3-phosphate <=> ADP + 1-Phosphatidyl-1D-myo-inositol 3,5-bisphosphate (R05802, EC 2.7.1.150). Catalysed by 1-phosphatidylinositol-3-phosphate 5-kinase: fab1 (111267290).
- 1-Phosphatidyl-1D-myo-inositol 3,5-bisphosphate => 1-Phosphatidyl-1D-myo-inositol 5-phosphate. 1-Phosphatidyl-1D-myo-inositol 3,5-bisphosphate + H2O <=> 1-Phosphatidyl-1D-myo-inositol 5-phosphate + Orthophosphate (R10928, EC 3.1.3.95). Catalysed by myotubularin-related protein 1/2: mtm (111260882); myotubularin-related protein 6/7/8: Mtmr6 (111260796).
- 1-Phosphatidyl-D-myo-inositol 4,5-bisphosphate => Phosphatidylinositol-3,4,5-trisphosphate. ATP + 1-Phosphatidyl-D-myo-inositol 4,5-bisphosphate <=> ADP + Phosphatidylinositol-3,4,5-trisphosphate (R04545, EC 2.7.1.153). Catalysed by phosphatidylinositol-4,5-bisphosphate 3-kinase catalytic subunit alpha/beta/delta: Pi3K92E (111269825); phosphoinositide-3-kinase regulatory subunit alpha/beta/delta: 111273172.
- Phosphatidylinositol-3,4,5-trisphosphate => 1-Phosphatidyl-D-myo-inositol 4,5-bisphosphate. Phosphatidylinositol-3,4,5-trisphosphate + H2O <=> 1-Phosphatidyl-D-myo-inositol 4,5-bisphosphate + Orthophosphate (R04513, EC 3.1.3.67). Catalysed by phosphatidylinositol-3,4,5-trisphosphate 3-phosphatase and dual-specificity protein phosphatase PTEN: 111261763.
- 1-Phosphatidyl-D-myo-inositol 4,5-bisphosphate => 1-Phosphatidyl-1D-myo-inositol 5-phosphate. 1-Phosphatidyl-D-myo-inositol 4,5-bisphosphate + H2O <=> 1-Phosphatidyl-1D-myo-inositol 5-phosphate + Orthophosphate (R08981, EC 3.1.3.78). Catalysed by phosphatidylinositol-4,5-bisphosphate 4-phosphatase: 111272307, 111265977.
- Phosphatidylinositol-3,4,5-trisphosphate => 1-Phosphatidyl-1D-myo-inositol 3,4-bisphosphate. Phosphatidylinositol-3,4,5-trisphosphate + H2O <=> 1-Phosphatidyl-1D-myo-inositol 3,4-bisphosphate + Orthophosphate (R09827, EC 3.1.3.36). Catalysed by inositol polyphosphate 5-phosphatase INPP5B/F: Ocrl; inositol polyphosphate 5-phosphatase INPP5E: INPP5E; synaptojanin: Synj.
- 1-Phosphatidyl-1D-myo-inositol 4-phosphate => 1,2-Diacyl-sn-glycerol + 1D-myo-Inositol 1,4-bisphosphate. 1-Phosphatidyl-1D-myo-inositol 4-phosphate + H2O <=> 1D-myo-Inositol 1,4-bisphosphate + 1,2-Diacyl-sn-glycerol (R10952, EC 3.1.4.11). Catalysed by phosphatidylinositol phospholipase C, gamma-1: sl; phosphatidylinositol phospholipase C, delta: 111264082, 111264083; phosphatidylinositol phospholipase C, beta: Plc21C, 111260870, 111262666.
- 1-Phosphatidyl-1D-myo-inositol 4-phosphate => 1-Phosphatidyl-D-myo-inositol. 1-Phosphatidyl-1D-myo-inositol 4-phosphate + H2O <=> 1-Phosphatidyl-D-myo-inositol + Orthophosphate (R11680, EC 3.1.3.-). Catalysed by phosphatidylinositol 4-phosphatase: Sac1 (111271177); phosphatidylinositol 4-phosphatase: 111263489.
- 1-Phosphatidyl-D-myo-inositol => 1-Phosphatidyl-1D-myo-inositol 5-phosphate. ATP + 1-Phosphatidyl-D-myo-inositol <=> ADP + 1-Phosphatidyl-1D-myo-inositol 5-phosphate (R10951, EC 2.7.1.150). Catalysed by 1-phosphatidylinositol-3-phosphate 5-kinase: fab1.

Other genes on the map
- 111272803: putative inositol monophosphatase 3 [K15759; EC 3.1.3.7]
- Itpr (111259781): inositol 1,4,5-trisphosphate receptor type 1-like isoform X1 [K04958]
- Pkc53E (111269573): protein kinase C, brain isozyme-like isoform X1 [K02677; EC 2.7.11.13]
- 111270573: calmodulin-like [K02183]
- 111262488: calmodulin-A-like [K02183]
- 111273765: calcium-binding protein E63-1-like isoform X1 [K02183]
- 111267897: calmodulin isoform X1 [K02183]

Compounds on the reference map, across all species
Calcium cation; myo-Inositol; CDP-diacylglycerol; Phosphatidate; 1,2-Diacyl-sn-glycerol; Inositol 1-phosphate; 1-Phosphatidyl-D-myo-inositol; Phytic acid; 1D-myo-Inositol 1,4-bisphosphate; 1D-myo-Inositol 1,3,4-trisphosphate; D-myo-Inositol 1,4,5-trisphosphate; 1D-myo-Inositol 1,3,4,5-tetrakisphosphate; 1-Phosphatidyl-1D-myo-inositol 4-phosphate; 1D-myo-Inositol 1,3,4,5,6-pentakisphosphate; myo-Inositol 4-phosphate; 1D-myo-Inositol 3-phosphate; D-myo-Inositol 1,3-bisphosphate; D-myo-Inositol 3,4-bisphosphate; 1D-myo-Inositol 1,3,4,6-tetrakisphosphate; 1-Phosphatidyl-1D-myo-inositol 3-phosphate; 1-Phosphatidyl-D-myo-inositol 4,5-bisphosphate; Phosphatidylinositol-3,4,5-trisphosphate; 1-Diphosinositol pentakisphosphate; 5-PP-InsP5; 1-Phosphatidyl-1D-myo-inositol 3,4-bisphosphate; 1D-myo-Inositol 1,4,5,6-tetrakisphosphate; 1-Phosphatidyl-1D-myo-inositol 3,5-bisphosphate; 1-Phosphatidyl-1D-myo-inositol 5-phosphate; 1D-myo-Inositol 1,5-bis(diphosphate) 2,3,4,6-tetrakisphosphate

The pathway described above: Phosphatidylinositol signaling system - Varroa jacobsoni
KEGG pathway vja04070
Class: Environmental Information Processing > Signal transduction

Related pathways
- Endocytosis
